Aromatic amino acid biosynthesis in Candidatus Puniceispirillum marinum IMCC1322

Genome GCF_000024465.1 (Alphaproteobacteria); 17 of 23 orthologous groups present.

- AroG2, 3-deoxy-D-arabino-heptulosonate 7-phosphate (DAHP) synthase (COG3200; EC 2.5.1.54): SAR116_RS03515 (WP_013045554.1, 459 aa)
- AroB, 3-dehydroquinate synthetase (COG0337; EC 4.2.3.4): SAR116_RS09815 (WP_013046782.1, 366 aa)
- AroQ, 3-dehydroquinate dehydratase (COG0757; EC 4.2.1.10): SAR116_RS04695 (WP_320410297.1, 154 aa), SAR116_RS05305 (WP_013045910.1, 149 aa)
- AroE, Shikimate 5-dehydrogenase (COG0169; EC 1.1.1.25): SAR116_RS00480 (WP_013044971.1, 279 aa)
- AroK, Shikimate kinase (COG0703; EC 2.7.1.71): SAR116_RS09820 (WP_013046783.1, 245 aa)
- AroA, 5-enolpyruvylshikimate-3-phosphate synthase (COG0128; EC 2.5.1.19): SAR116_RS06375 (WP_013046120.1, 446 aa)
- AroC, Chorismate synthase (COG0082; EC 4.2.3.5): SAR116_RS05430 (WP_013045935.1, 364 aa)
- PheA, Chorismate mutase (COG1605; EC 5.4.99.5): SAR116_RS09570 (WP_013046733.1, 225 aa)
- PheA2, Prephenate dehydratase (COG0077; EC 4.2.1.51): SAR116_RS07665 (WP_013046358.1, 299 aa)
- TyrA, Prephenate dehydrogenase (COG0287; EC 1.3.1.12): SAR116_RS09575 (WP_013046734.1, 292 aa)
- TrpE, Anthranilate/para-aminobenzoate synthases component I (COG0147): SAR116_RS01025 (WP_013045068.1, 498 aa), SAR116_RS01195 (WP_013045104.1, 413 aa)
- PabA, Anthranilate/para-aminobenzoate synthase component II (glutamine amidotransferase) (COG0512): SAR116_RS01200 (WP_013045105.1, 196 aa), SAR116_RS02555 (WP_013045366.1, 223 aa)
- TrpD, Anthranilate phosphoribosyltransferase glycosyltransferase domain (COG0547; EC 2.4.2.18): SAR116_RS02570 (WP_013045369.1, 345 aa)
- TrpF, Phosphoribosylanthranilate isomerase (COG0135; EC 5.3.1.24): SAR116_RS06400 (WP_013046125.1, 217 aa)
- TrpC, Indole-3-glycerol phosphate synthase (COG0134; EC 4.1.1.48): SAR116_RS02575 (WP_013045370.1, 267 aa)
- TrpA, Tryptophan synthase alpha chain (COG0159; EC 4.2.1.20): SAR116_RS06410 (WP_013046127.1, 273 aa)
- TrpB, Tryptophan synthase beta chain (COG0133; EC 4.2.1.20): SAR116_RS06405 (WP_041860805.1, 407 aa)
Not found in this genome: AroGA (COG2876), AroG1 (COG0722), AroD (COG0710), AroK2 (COG1685), AroH (COG4401), TrpB2 (COG1350)
